Pathway: Lipoic acid metabolism - Micromys minutus (European harvest mouse)
KEGG pathway mmiu00785
Organism: Micromys minutus (European harvest mouse)
Genes are placed on KEGG's reference pathway by orthology. The organism may not use every step.
Only part of this genome's gene assignments is listed here.
Class: Metabolism > Metabolism of cofactors and vitamins

## Glycine cleavage system (module M00621, partly present)
1) Glycine + Lipoylprotein => [Protein]-S8-aminomethyldihydrolipoyllysine + CO2. Reaction R03425.
2) [Protein]-S8-aminomethyldihydrolipoyllysine + Tetrahydrofolate <=> Dihydrolipoylprotein + 5,10-Methylenetetrahydrofolate + Ammonia (R04125, EC 2.1.2.10). Catalysed by glycine cleavage system T protein (aminomethyltransferase): AMT (308434603).
3) Dihydrolipoylprotein <=> Lipoylprotein. Dihydrolipoylprotein + NAD+ <=> Lipoylprotein + NADH + H+ (R03815, EC 1.8.1.4). Catalysed by dihydrolipoyl dehydrogenase: DLD (308419503).
4) From the substrate of step 2: Glycine + Tetrahydrofolate => Ammonia + 5,10-Methylenetetrahydrofolate. Glycine + Tetrahydrofolate + NAD+ <=> 5,10-Methylenetetrahydrofolate + Ammonia + CO2 + NADH + H+ (R01221, EC 1.4.1.27). Catalysed by dihydrolipoyl dehydrogenase: DLD; glycine cleavage system T protein (aminomethyltransferase): AMT.

## Further reactions
* Pyruvate + Thiamin diphosphate => 2-(alpha-Hydroxyethyl)thiamine diphosphate. Pyruvate + Thiamin diphosphate <=> 2-(alpha-Hydroxyethyl)thiamine diphosphate + CO2 (R00014, EC 1.2.4.1). Catalysed by pyruvate dehydrogenase E1 component subunit beta: LOC308416558 (308416558), PDHB (308428108).
* 2-(alpha-Hydroxyethyl)thiamine diphosphate + Enzyme N6-(lipoyl)lysine <=> [Dihydrolipoyllysine-residue acetyltransferase] S-acetyldihydrolipoyllysine + Thiamin diphosphate (R03270, EC 1.2.4.1). Catalysed by pyruvate dehydrogenase E1 component subunit beta: LOC308416558, PDHB.
* Enzyme N6-(dihydrolipoyl)lysine <=> Enzyme N6-(lipoyl)lysine. Enzyme N6-(dihydrolipoyl)lysine + NAD+ <=> Enzyme N6-(lipoyl)lysine + NADH + H+ (R07618, EC 1.8.1.4). Catalysed by dihydrolipoyl dehydrogenase: DLD.
* Links Thiamin diphosphate + 3-Methyl-2-oxobutanoic acid and 2-Methyl-1-hydroxypropyl-ThPP. 3-Methyl-2-oxobutanoic acid + Thiamin diphosphate <=> 2-Methyl-1-hydroxypropyl-ThPP + CO2 (R07599, EC 1.2.4.4). Catalysed by 2-oxoisovalerate dehydrogenase E1 component subunit alpha: BCKDHA (308413491).
* Links 2-Methyl-1-hydroxypropyl-ThPP + Enzyme N6-(lipoyl)lysine and Thiamin diphosphate + [Dihydrolipoyllysine-residue (2-methylpropanoyl)transferase] S-(2-methylpropanoyl)dihydrolipoyllysine. 2-Methyl-1-hydroxypropyl-ThPP + Enzyme N6-(lipoyl)lysine <=> [Dihydrolipoyllysine-residue (2-methylpropanoyl)transferase] S-(2-methylpropanoyl)dihydrolipoyllysine + Thiamin diphosphate (R07600, EC 1.2.4.4). Catalysed by 2-oxoisovalerate dehydrogenase E1 component subunit alpha: BCKDHA.
* Links Thiamin diphosphate + 4-Methyl-2-oxopentanoate and 3-Methyl-1-hydroxybutyl-ThPP. 4-Methyl-2-oxopentanoate + Thiamin diphosphate <=> 3-Methyl-1-hydroxybutyl-ThPP + CO2 (R07601, EC 1.2.4.4). Catalysed by 2-oxoisovalerate dehydrogenase E1 component subunit alpha: BCKDHA.
* Links 3-Methyl-1-hydroxybutyl-ThPP + Enzyme N6-(lipoyl)lysine and Thiamin diphosphate + [Dihydrolipoyllysine-residue (2-methylpropanoyl)transferase] S-(3-methylbutanoyl)dihydrolipoyllysine. 3-Methyl-1-hydroxybutyl-ThPP + Enzyme N6-(lipoyl)lysine <=> [Dihydrolipoyllysine-residue (2-methylpropanoyl)transferase] S-(3-methylbutanoyl)dihydrolipoyllysine + Thiamin diphosphate (R07602, EC 1.2.4.4). Catalysed by 2-oxoisovalerate dehydrogenase E1 component subunit alpha: BCKDHA.
* Links Thiamin diphosphate + (S)-3-Methyl-2-oxopentanoic acid and 2-Methyl-1-hydroxybutyl-ThPP. (S)-3-Methyl-2-oxopentanoic acid + Thiamin diphosphate <=> 2-Methyl-1-hydroxybutyl-ThPP + CO2 (R07603, EC 1.2.4.4). Catalysed by 2-oxoisovalerate dehydrogenase E1 component subunit alpha: BCKDHA.
* Links 2-Methyl-1-hydroxybutyl-ThPP + Enzyme N6-(lipoyl)lysine and Thiamin diphosphate + [Dihydrolipoyllysine-residue (2-methylpropanoyl)transferase] S-(2-methylbutanoyl)dihydrolipoyllysine. 2-Methyl-1-hydroxybutyl-ThPP + Enzyme N6-(lipoyl)lysine <=> [Dihydrolipoyllysine-residue (2-methylpropanoyl)transferase] S-(2-methylbutanoyl)dihydrolipoyllysine + Thiamin diphosphate (R07604, EC 1.2.4.4). Catalysed by 2-oxoisovalerate dehydrogenase E1 component subunit alpha: BCKDHA.
* (R)-Lipoate => Lipoyl-AMP. ATP + (R)-Lipoate <=> Diphosphate + Lipoyl-AMP (R07770, EC 6.3.1.20). Catalysed by medium-chain acyl-CoA ligase / lipoate-activating enzyme: ACSM1 (308417673).
